Organism: Pseudomonas vancouverensis. Proteins placed by automatic annotation (unreviewed entries).

Sub-pathway: sn-glycerol 3-phosphate from glycerol
Step 1 of 1: glycerol kinase (EC 2.7.1.30). Genes: glpK (EIY72_02405, A0A1H2P868)
  glycerol + ATP = sn-glycerol 3-phosphate + ADP + H(+) [RHEA:21644]

Pathway: glycerol degradation via glycerol kinase pathway (polyol metabolism) in Pseudomonas vancouverensis.
